Lipid IV(A) biosynthesis in Fusobacterium hominis

Class: Glycolipid biosynthesis. Proteins placed by automatic annotation (unreviewed entries).

Sub-pathway: lipid IV(A) from (3R)-3-hydroxytetradecanoyl-[acyl-carrier-protein] and UDP-N-acetyl-alpha-D-glucosamine
Step 1 of 6: acyl-[acyl-carrier-protein]--UDP-N-acetylglucosamine O-acyltransferase (EC 2.3.1.129). Genes: lpxA (H9Q81_00845, A0A7G9GX88)
  a (3R)-hydroxyacyl-[ACP] + UDP-N-acetyl-alpha-D-glucosamine = a UDP-3-O-[(3R)-3-hydroxyacyl]-N-acetyl-alpha-D-glucosamine + holo-[ACP] [RHEA:67812]
Step 2 of 6: UDP-3-O-acyl-N-acetylglucosamine deacetylase (EC 3.5.1.108). Genes: lpxC (H9Q81_00835, A0A7G9GX86)
  a UDP-3-O-[(3R)-3-hydroxyacyl]-N-acetyl-alpha-D-glucosamine + H2O = a UDP-3-O-[(3R)-3-hydroxyacyl]-alpha-D-glucosamine + acetate [RHEA:67816]
Step 6 of 6: tetraacyldisaccharide 4'-kinase (EC 2.7.1.130). Genes: lpxK (H9Q81_04280, A0A7G9GZ17)
  a lipid A disaccharide + ATP = a lipid IVA + ADP + H(+) [RHEA:67840]
